L-lysine biosynthesis via AAA pathway in Flavobacterium pectinovorum

Class: Amino-acid biosynthesis. Proteins placed by automatic annotation (unreviewed entries).

Sub-pathway: L-lysine from L-alpha-aminoadipate (fungal route)
Step 3 of 3: saccharopine dehydrogenase (NAD(+), L-lysine-forming) (EC 1.5.1.7). Genes: EAH81_25165 (A0A502E5Q9)
  L-saccharopine + NAD(+) + H2O = L-lysine + 2-oxoglutarate + NADH + H(+) [RHEA:12440]
